L-histidine biosynthesis in Methylorubrum extorquens AM1

Class: Amino-acid biosynthesis. Proteins placed by automatic annotation (unreviewed entries).

Sub-pathway: L-histidine from 5-phospho-alpha-D-ribose 1-diphosphate
Step 1 of 9: ATP phosphoribosyltransferase (EC 2.4.2.17). Genes: hisG (MexAM1_META1p1389, C5AZB7)
  1-(5-phospho-beta-D-ribosyl)-ATP + diphosphate = 5-phospho-alpha-D-ribose 1-diphosphate + ATP [RHEA:18473]
Step 2 of 9: phosphoribosyl-ATP diphosphatase (EC 3.6.1.31). Genes: hisE (MexAM1_META1p2520, C5ARJ0)
  1-(5-phospho-beta-D-ribosyl)-ATP + H2O = 1-(5-phospho-beta-D-ribosyl)-5'-AMP + diphosphate + H(+) [RHEA:22828]
Step 3 of 9: phosphoribosyl-AMP cyclohydrolase (EC 3.5.4.19); phosphoribosyl-ATP diphosphatase (EC 3.6.1.31). Genes: hisI (MexAM1_META1p2263, C5AQF3)
  1-(5-phospho-beta-D-ribosyl)-5'-AMP + H2O = 1-(5-phospho-beta-D-ribosyl)-5-[(5-phospho-beta-D-ribosylamino)methylideneamino]imidazole-4-carboxamide [RHEA:20049]
  1-(5-phospho-beta-D-ribosyl)-ATP + H2O = 1-(5-phospho-beta-D-ribosyl)-5'-AMP + diphosphate + H(+) [RHEA:22828]
Step 4 of 9: 1-(5-phosphoribosyl)-5-[(5-phosphoribosylamino)methylideneamino]imidazole-4-carboxamide isomerase (EC 5.3.1.16). Genes: hisA (MexAM1_META1p2518, C5ARI8)
  1-(5-phospho-beta-D-ribosyl)-5-[(5-phospho-beta-D-ribosylamino)methylideneamino]imidazole-4-carboxamide = 5-[(5-phospho-1-deoxy-D-ribulos-1-ylimino)methylamino]-1-(5-phospho-beta-D-ribosyl)imidazole-4-carboxamide [RHEA:15469]
Step 5 of 9: imidazole glycerol-phosphate synthase (EC 4.3.2.10). Genes: hisF (MexAM1_META1p2519, C5ARI9)
  5-[(5-phospho-1-deoxy-D-ribulos-1-ylimino)methylamino]-1-(5-phospho-beta-D-ribosyl)imidazole-4-carboxamide + L-glutamine = D-erythro-1-(imidazol-4-yl)glycerol 3-phosphate + 5-amino-1-(5-phospho-beta-D-ribosyl)imidazole-4-carboxamide + L-glutamate + H(+) [RHEA:24793]
Step 5 of 9: imidazole glycerol-phosphate synthase (EC 4.3.2.10); glutaminase (EC 3.5.1.2). Genes: hisH (MexAM1_META1p2517, C5ARI7)
  5-[(5-phospho-1-deoxy-D-ribulos-1-ylimino)methylamino]-1-(5-phospho-beta-D-ribosyl)imidazole-4-carboxamide + L-glutamine = D-erythro-1-(imidazol-4-yl)glycerol 3-phosphate + 5-amino-1-(5-phospho-beta-D-ribosyl)imidazole-4-carboxamide + L-glutamate + H(+) [RHEA:24793]
  L-glutamine + H2O = L-glutamate + NH4(+) [RHEA:15889]
Step 6 of 9: imidazoleglycerol-phosphate dehydratase (EC 4.2.1.19). Genes: hisB (MexAM1_META1p2515, C5ARI5)
  D-erythro-1-(imidazol-4-yl)glycerol 3-phosphate = 3-(imidazol-4-yl)-2-oxopropyl phosphate + H2O [RHEA:11040]
Step 7 of 9: histidinol-phosphate transaminase (EC 2.6.1.9). Genes: hisC (MexAM1_META1p1486, C5AZL4)
  L-histidinol phosphate + 2-oxoglutarate = 3-(imidazol-4-yl)-2-oxopropyl phosphate + L-glutamate [RHEA:23744]
Step 8 of 9: histidinol-phosphatase (EC 3.1.3.15). Genes: MexAM1_META1p5008 (C5ASZ9), MexAM1_META1p4121 (C5B1H3)
  L-histidinol phosphate + H2O = L-histidinol + phosphate [RHEA:14465]
Step 9 of 9: histidinol dehydrogenase (EC 1.1.1.23). Genes: hisD (MexAM1_META1p1961, C5B1Y7)
  L-histidinol + 2 NAD(+) + H2O = L-histidine + 2 NADH + 3 H(+) [RHEA:20641]
